Coenzyme metabolism > molybdenum cofactor biosynthesis > molybdopterin biosynthesis > molybdopterin synthase complex
Vaccinium macrocarpon, MapMan bin assignment (PLAZA 5.0)

Identifier: 7.1.2.2
Parent bin: Coenzyme metabolism > molybdenum cofactor biosynthesis > molybdopterin biosynthesis
Child terms with annotated genes: Coenzyme metabolism > molybdenum cofactor biosynthesis > molybdopterin biosynthesis > molybdopterin synthase complex > sulfur carrier component CNX7 (1)

Coenzyme metabolism > molybdenum cofactor biosynthesis > molybdopterin biosynthesis > molybdopterin synthase complex > sulfur carrier component CNX7 (1):
vmacro00942
